Influenza A - Falco cherrug (Saker falcon)
KEGG pathway fch05164
Organism: Falco cherrug (Saker falcon) (Eukaryotes > Animals > Birds > Falconiformes)
The steps and any description are KEGG's general ones. This genome's genes are matched to them by orthology.
Class: Human Diseases > Infectious disease: viral

## Interactions and regulation (reference wiring, genes placed by orthology)
* Key: -> activation, -| inhibition, => induced expression, =| repressed expression, --- binding, -+- dissociation, ..> indirect effect, -/- lost interaction, ... state change.
* DNAJB1 -| DNAJC3
* DNAJC3 -| EIF2AK2
* EIF2AK2 phosphorylates EIF2S1
* TLR4 -> TICAM1
* TICAM1 -> CHUK/IKBKB (indirect effect)
* CHUK/IKBKB phosphorylates NFKBIA
* NFKBIA -+- NFKB1
* NFKB1 => 102050776 [IL1B]; IL6; IL12A/IL12B/114014855 [IL12B]; 102051634 [IL8]/102056940 [IL8]; 102046369 [CCL5]; IFNK/102059593 [IFNA]
* TLR7 -> MYD88
* MYD88 -> IRAK4
* IRAK4 -> CHUK/IKBKB; CHUK
* CHUK is linked to IRF7 (relation type not given)
* IRF7 => IFNK/102059593 [IFNA]
* TLR3 -> TICAM1
* IFIH1 -> MAVS
* MAVS -> CHUK/IKBKB (indirect effect)
* MAVS -> TRAF3
* TRAF3 -> the complex of TBK1 + IKBKE
* CALCOCO2 -| TBK1
* IFNK/102059593 [IFNA] -> IFNAR1/IFNAR2
* IFNAR1/IFNAR2 --- JAK1/TYK2
* JAK1/TYK2 -> STAT1/STAT2 (phosphorylation)
* IFNG -> IFNGR1/IFNGR2
* IFNGR1/IFNGR2 --- JAK1/JAK2
* JAK1/JAK2 -> STAT1 (phosphorylation)
* SOCS3 -| STAT1/STAT2
* TNFSF10 -> 102053169 [TNFRSF10A_B]
* 102053169 [TNFRSF10A_B] -> the complex of FADD + TRADD
* the complex of FADD + TRADD -> CASP8
* CASP8 -> BID; CASP3
* BID -> BAK1
* BAK1 -> 102046053 [CYC]
* 102046053 [CYC] -> CASP9
* CASP9 -> CASP3
* 102051371 [CASP1] -> 102050776 [IL1B]; IL18 (indirect effect)
* PIK3R1 group (PIK3R1, PIK3R3, PIK3R2, PIK3CD, PIK3CB, PIK3CA) -> Phosphatidylinositol-3,4,5-trisphosphate
* Phosphatidylinositol-3,4,5-trisphosphate -> AKT2/AKT1/AKT3
* CIITA => 102051638 [MHC2] group (102051638 [MHC2], 102056936 [MHC2], 102051129 [MHC2], 102050956 [MHC2])
* FASLG -> FAS
* FAS -> the complex of FADD + TRADD
* RSAD2 -| FDPS
* APAF1 -> CASP9
* PRKCA -> RAF1 (indirect effect)
* RAF1 -> MAP2K1/MAP2K2 (phosphorylation)
* MAP2K1/MAP2K2 -> MAPK1 (phosphorylation)

## Genes
* PLG (102056450): plasminogen isoform X1 [K01315; EC 3.4.21.7]
* 102056283: plasminogen-like isoform X1 [K01315; EC 3.4.21.7]
* 102054848: trypsin [K01312; EC 3.4.21.4]
* 102055855: trypsin I-P1-like isoform X2 [K01312; EC 3.4.21.4]
* TMPRSS2 (102050625): transmembrane protease serine 2 isoform X1 [K09633; EC 3.4.21.122]
* TMPRSS4 (102052767): transmembrane protease serine 4 [K09635; EC 3.4.21.-]
* PRKCB (102047370): protein kinase C beta type [K19662; EC 2.7.11.13]
* RNASEL (102058883): 2-5A-dependent ribonuclease isoform X1 [K01165]
* DNAJB1 (102051256): dnaJ homolog subfamily B member 1 [K09507]
* DNAJC3 (102059252): dnaJ homolog subfamily C member 3 [K09523]
* EIF2AK2 (102051537): interferon-induced, double-stranded RNA-activated protein kinase [K16195; EC 2.7.11.1]
* EIF2S1 (102047063): eukaryotic translation initiation factor 2 subunit 1 [K03237]
* TRIM25 (102057184): E3 ubiquitin/ISG15 ligase TRIM25 [K10652; EC 2.3.2.27]
* 102049672: E3 ubiquitin/ISG15 ligase TRIM25-like [K10652; EC 2.3.2.27]
* IFIH1 (102051096): interferon-induced helicase C domain-containing protein 1 [K12647; EC 5.6.2.6]
* NLRX1 (102052436): NLR family member X1 isoform X1 [K12653]
* MAVS (102057725): mitochondrial antiviral-signaling protein [K12648]
* CHUK (102053491): inhibitor of nuclear factor kappa-B kinase subunit alpha isoform X2 [K04467; EC 2.7.11.10]
* IKBKB (102058892): inhibitor of nuclear factor kappa-B kinase subunit beta [K07209; EC 2.7.11.10]
* NFKBIA (102051665): NF-kappa-B inhibitor alpha isoform X1 [K04734]
* NFKB1 (102049462): nuclear factor NF-kappa-B p105 subunit isoform X1 [K02580]
* CALCOCO2 (102058209): calcium-binding and coiled-coil domain-containing protein 2 [K21348]
* TLR3 (102054311): toll-like receptor 3 [K05401]
* TICAM1 (102046422): TIR domain-containing adapter molecule 1 [K05842]
* TRAF3 (102057349): TNF receptor-associated factor 3 isoform X1 [K03174]
* TBK1 (102051211): serine/threonine-protein kinase TBK1 isoform X1 [K05410; EC 2.7.11.10]
* IKBKE (102050482): LOW QUALITY PROTEIN: inhibitor of nuclear factor kappa-B kinase subunit epsilon [K07211; EC 2.7.11.10]
* CREBBP (102056653): LOW QUALITY PROTEIN: CREB-binding protein [K04498; EC 2.3.1.48]
* EP300 (102045802): histone acetyltransferase p300 isoform X2 [K04498; EC 2.3.1.48]
* TLR4 (102055613): toll-like receptor 4 isoform X1 [K10160]
* TLR7 (102053276): toll-like receptor 7 [K05404]
* MYD88 (102049997): myeloid differentiation primary response protein MyD88 [K04729]
* IRAK4 (102057320): interleukin-1 receptor-associated kinase 4 isoform X1 [K04733; EC 2.7.11.1]
* IRF7 (102060208): interferon regulatory factor 7 isoform X1 [K09447]
* 102050776: interleukin-1 receptor antagonist protein [K04519]
* IL6 (102047657): interleukin-6 [K05405]
* IL12A (102047690): interleukin-12 subunit alpha [K05406]
* IL12B (102046968): interleukin-12 subunit beta [K05425]
* 114014855: interleukin-12 subunit beta-like [K05425]
* 102051634: interleukin-8 [K10030]
* 102056940: interleukin-8-like [K10030]
* 102046369: C-C motif chemokine 5-like [K12499]
* 102059593: interferon omega-1 [K05414]
* IFNK (114016448): interferon kappa [K05414]
* IFNAR1 (102054913): interferon alpha/beta receptor 1 [K05130]
* IFNAR2 (102055258): interferon alpha/beta receptor 2 [K05131]
* JAK1 (102048655): LOW QUALITY PROTEIN: tyrosine-protein kinase JAK1 [K11217; EC 2.7.10.2]
* TYK2 (102058589): non-receptor tyrosine-protein kinase TYK2 [K11219; EC 2.7.10.2]
* SOCS3 (102058593): suppressor of cytokine signaling 3 [K04696]
* STAT1 (102054689): signal transducer and activator of transcription 1-alpha/beta isoform X1 [K11220]
* STAT2 (106630923): signal transducer and activator of transcription 2 [K11221]
* 102050798: interferon-induced GTP-binding protein Mx-like isoform X2 [K14754]
* ADAR (102049629): LOW QUALITY PROTEIN: double-stranded RNA-specific adenosine deaminase [K12968; EC 3.5.4.37]
* 102050681: protein PML-like [K10054; EC 2.3.2.-]
* PML (102050333): protein PML [K10054; EC 2.3.2.-]
* IFNG (102047662): interferon gamma [K04687]
* IFNGR1 (102048414): LOW QUALITY PROTEIN: interferon gamma receptor 1 [K05132]
* IFNGR2 (102054741): interferon gamma receptor 2 [K05133]
* JAK2 (102051463): tyrosine-protein kinase JAK2 [K04447; EC 2.7.10.2]
* CIITA (102050171): MHC class II transactivator [K08060; EC 2.7.11.1]
* 102051638: HLA class II histocompatibility antigen, DM beta chain-like [K06752]
* 102056936: LOW QUALITY PROTEIN: HLA class II histocompatibility antigen, DP beta 1 chain-like [K06752]
* 102051129: class II histocompatibility antigen, B-L beta chain [K06752]
* 102050956: HLA class II histocompatibility antigen, DR alpha chain [K06752]
* NLRP6 (102052794): NACHT, LRR and PYD domains-containing protein 6 [K12800]
* 102051371: caspase-1-like [K01370; EC 3.4.22.36]
* IL18 (102054449): interleukin-18 [K05482]
* PIK3R1 (102056135): phosphatidylinositol 3-kinase regulatory subunit alpha isoform X1 [K02649]
* PIK3R3 (102059517): phosphatidylinositol 3-kinase regulatory subunit gamma isoform X2 [K02649]
* PIK3R2 (102057083): phosphatidylinositol 3-kinase regulatory subunit beta [K02649]
* PIK3CD (102049812): phosphatidylinositol 4,5-bisphosphate 3-kinase catalytic subunit delta isoform isoform X1 [K00922; EC 2.7.1.153]
* PIK3CB (102057414): phosphatidylinositol 4,5-bisphosphate 3-kinase catalytic subunit beta isoform [K00922; EC 2.7.1.153]
* PIK3CA (102049197): phosphatidylinositol 4,5-bisphosphate 3-kinase catalytic subunit alpha isoform [K00922; EC 2.7.1.153]
* AKT2 (102060018): RAC-beta serine/threonine-protein kinase [K04456; EC 2.7.11.1]
* AKT1 (102055811): RAC-alpha serine/threonine-protein kinase [K04456; EC 2.7.11.1]
* AKT3 (102050094): RAC-gamma serine/threonine-protein kinase isoform X1 [K04456; EC 2.7.11.1]
* CCND3 (102059828): G1/S-specific cyclin-D3 isoform X1 [K10152]
* CDK6 (102047555): cyclin-dependent kinase 6 [K02091; EC 2.7.11.22]
* TNFSF10 (102047699): tumor necrosis factor ligand superfamily member 10 isoform X1 [K04721]
* 102053169: tumor necrosis factor receptor superfamily member 10A [K04722]
* FASLG (102046752): tumor necrosis factor ligand superfamily member 6 [K04389]
* FAS (102048640): tumor necrosis factor receptor superfamily member 6 [K04390]
* TNFRSF1A (102057894): tumor necrosis factor receptor superfamily member 1A [K03158]
* TRADD (102053134): tumor necrosis factor receptor type 1-associated DEATH domain protein [K03171]
* FADD (102055286): FAS-associated death domain protein isoform X1 [K02373]
* CASP8 (106630990): caspase-8 isoform X1 [K04398; EC 3.4.22.61]
* BID (102053879): BH3-interacting domain death agonist isoform X1 [K04726]
* BAK1 (102047828): bcl-2 homologous antagonist/killer [K14021]
* VDAC1 (102046544): voltage-dependent anion-selective channel protein 1 isoform X1 [K05862]
* SLC25A5 (102052754): ADP/ATP translocase 2 [K05863]
* SLC25A6 (102057129): ADP/ATP translocase 3 [K05863]
* SLC25A4 (102056660): ADP/ATP translocase 1 [K05863]
* SLC25A31 (102058611): LOW QUALITY PROTEIN: ADP/ATP translocase 4 [K05863]
* 102046053: cytochrome c [K08738]
* APAF1 (102046505): apoptotic protease-activating factor 1 isoform X1 [K02084]
* CASP9 (102054465): caspase-9 isoform X2 [K04399; EC 3.4.22.62]
* CASP3 (102056397): caspase-3 [K02187; EC 3.4.22.56]
* CPSF4L (102047276): LOW QUALITY PROTEIN: putative cleavage and polyadenylation specificity factor subunit 4-like protein [K14404]
* CPSF4 (102051975): cleavage and polyadenylation specificity factor subunit 4 isoform X2 [K14404]
* PABPN1L (102052867): embryonic polyadenylate-binding protein 2 [K14396]
* 102055536: nuclear RNA export factor 1-like [K14284]
* NXT2 (102050274): NTF2-related export protein 2 [K14285]
* RAE1 (102052509): mRNA export factor [K14298]
* NUP98 (102048125): nuclear pore complex protein Nup98-Nup96 isoform X1 [K14297]
* RSAD2 (102055227): radical S-adenosyl methionine domain-containing protein 2 [K15045]
* FDPS (102060121): LOW QUALITY PROTEIN: farnesyl pyrophosphate synthase [K00787; EC 2.5.1.1, 2.5.1.10]
* PRKCA (102053069): protein kinase C alpha type [K02677; EC 2.7.11.13]
* RAF1 (102051503): RAF proto-oncogene serine/threonine-protein kinase isoform X1 [K04366; EC 2.7.11.1]
* MAP2K1 (102053397): dual specificity mitogen-activated protein kinase kinase 1 isoform X1 [K04368; EC 2.7.12.2]
* MAP2K2 (102049695): dual specificity mitogen-activated protein kinase kinase 2 [K04369; EC 2.7.12.2]
* MAPK1 (102048221): LOW QUALITY PROTEIN: mitogen-activated protein kinase 1 [K04371; EC 2.7.11.24]
* 102056825: actin, cytoplasmic type 5 [K05692]
* ACTB (102050787): actin, cytoplasmic 1 [K05692]
* ACTG1 (102055927): actin, cytoplasmic 2 [K05692]
* 102055591: ras-related protein Rab-11A [K07904]
* RAB11A (102057286): ras-related protein Rab-11A [K07904]
* 102047131: ras-related protein Rab-11B [K07905]
* XPO1 (102055517): exportin-1 isoform X1 [K14290]
* KPNA1 (102051685): importin subunit alpha-5 [K23940]
* KPNA7 (102051127): importin subunit alpha-8 [K15043]
* KPNA2 (102050459): importin subunit alpha-1 [K15043]
* KPNA6 (102054543): importin subunit alpha-7 isoform X2 [K15042]
* KPNA5 (102055796): importin subunit alpha-6 isoform X3 [K15042]
